L-arginine biosynthesis in Brachybacterium paraconglomeratum

Class: Amino-acid biosynthesis. Proteins placed by automatic annotation (unreviewed entries).

Sub-pathway: N(2)-acetyl-L-ornithine from L-glutamate
Step 1 of 4: amino-acid N-acetyltransferase (EC 2.3.1.1); glutamate N-acetyltransferase (EC 2.3.1.35). Genes: argJ (DS079_08985, A0A3R8X6J4)
  L-glutamate + acetyl-CoA = N-acetyl-L-glutamate + CoA + H(+) [RHEA:24292]
  N(2)-acetyl-L-ornithine + L-glutamate = N-acetyl-L-glutamate + L-ornithine [RHEA:15349]
Step 2 of 4: acetylglutamate kinase (EC 2.7.2.8). Genes: argB (DS079_08990, A0A3R8QVT1)
  N-acetyl-L-glutamate + ATP = N-acetyl-L-glutamyl 5-phosphate + ADP [RHEA:14629]
Step 3 of 4: N-acetyl-gamma-glutamyl-phosphate reductase (EC 1.2.1.38). Genes: argC (DS079_08980, A0A426SL11)
  N-acetyl-L-glutamate 5-semialdehyde + phosphate + NADP(+) = N-acetyl-L-glutamyl 5-phosphate + NADPH + H(+) [RHEA:21588]
Step 4 of 4: acetylornithine transaminase (EC 2.6.1.11). Genes: argD (DS079_08995, A0A3R8QNK6)
  N(2)-acetyl-L-ornithine + 2-oxoglutarate = N-acetyl-L-glutamate 5-semialdehyde + L-glutamate [RHEA:18049]

Sub-pathway: carbamoyl phosphate from bicarbonate
Step 1 of 1: carbamoyl-phosphate synthase (glutamine-hydrolyzing) (EC 6.3.5.5). Genes: carA (DS079_14950, A0A426SGZ3)
  hydrogencarbonate + L-glutamine + 2 ATP + H2O = carbamoyl phosphate + L-glutamate + 2 ADP + phosphate + 2 H(+) [RHEA:18633]
  L-glutamine + H2O = L-glutamate + NH4(+) [RHEA:15889]
Step 1 of 1: carbamoyl-phosphate synthase (glutamine-hydrolyzing) (EC 6.3.5.5); carbamoyl-phosphate synthase (ammonia) (EC 6.3.4.16). Genes: carB (DS079_14955, A0A426SGW5)
  hydrogencarbonate + L-glutamine + 2 ATP + H2O = carbamoyl phosphate + L-glutamate + 2 ADP + phosphate + 2 H(+) [RHEA:18633]
  hydrogencarbonate + NH4(+) + 2 ATP = carbamoyl phosphate + 2 ADP + phosphate + 2 H(+) [RHEA:18029]

Sub-pathway: L-arginine from L-ornithine and carbamoyl phosphate
Step 2 of 3: argininosuccinate synthase (EC 6.3.4.5). Genes: argG (DS079_09010, A0A426SLA3)
  L-citrulline + L-aspartate + ATP = 2-(N(omega)-L-arginino)succinate + AMP + diphosphate + H(+) [RHEA:10932]
Step 3 of 3: argininosuccinate lyase (EC 4.3.2.1). Genes: argH (DS079_09015, A0A426SL09)
  2-(N(omega)-L-arginino)succinate = fumarate + L-arginine [RHEA:24020]

Not placed at a step:
Other members. Genes: DS079_16410 (A0A3R8RW58), argR (DS079_09005, A0A426SLC1)
